Pathway: Phosphotransferase system (PTS) - Planococcus versutus
KEGG pathway pll02060
Organism: Planococcus versutus (Prokaryotes > Bacteria > Bacilli > Planococcus)
The steps and any description are KEGG's general ones. This genome's genes are matched to them by orthology.
Class: Environmental Information Processing > Membrane transport

Interactions and regulation (reference wiring, genes placed by orthology):
* Key: -> activation, -| inhibition, => induced expression, =| repressed expression, --- binding, -+- dissociation, ..> indirect effect, -/- lost interaction, ... state change.
* I858_016160 [ptsI] -> I858_004905 [ptsH]/I858_016155 [ptsH] (phosphorylation)
* I858_004905 [ptsH]/I858_016155 [ptsH] -> I858_004925 [nagE]; I858_008050 [mtlA]; I858_008075 [ptsG] (phosphorylation)
* I858_008075 [ptsG] is linked to D-Glucose 6-phosphate (relation type not given)
* I858_004925 [nagE] is linked to N-Acetyl-D-glucosamine 6-phosphate (relation type not given)
* I858_008050 [mtlA] is linked to D-Mannitol 1-phosphate (relation type not given)
* I858_004905 [ptsH]/I858_016155 [ptsH] -> I858_016140 [fruA] (phosphorylation)
* I858_016145 [fruK] is linked to beta-D-Fructose 1,6-bisphosphate (relation type not given)
* N-Acetyl-D-glucosamine is linked to I858_004925 [nagE] (relation type not given)
* D-Glucose/D-Glucoside is linked to I858_008075 [ptsG] (relation type not given)
* Mannitol is linked to I858_008050 [mtlA] (relation type not given)

Genes:
* I858_016160: phosphoenolpyruvate--protein phosphotransferase [K08483; EC 2.7.3.9]
* I858_004905: phosphocarrier protein HPr [K02784]
* I858_016155: phosphocarrier protein HPr [K02784]
* I858_008075: PTS glucose transporter subunit IICBA [K20118; EC 2.7.1.199]
* I858_004925: PTS N-acetyl glucosamine transporter subunit IIABC [K02804; EC 2.7.1.193]
* I858_008050: PTS mannitol transporter subunit IICBA [K02800; EC 2.7.1.197]
* I858_016140: PTS fructose transporter subunit IIA [K02770; EC 2.7.1.202]
* I858_016145: 1-phosphofructokinase [K00882; EC 2.7.1.56]
